# Monobactam biosynthesis - Candidatus Methylopumilus planktonicus
KEGG pathway mbat00261
Organism: Candidatus Methylopumilus planktonicus (Prokaryotes > Bacteria > Betaproteobacteria > Methylopumilus)
The steps and any description are KEGG's general ones. This genome's genes are matched to them by orthology.
Class: Metabolism > Biosynthesis of other secondary metabolites

[Reactions]
  L-Aspartate => 4-Phospho-L-aspartate. ATP + L-Aspartate <=> ADP + 4-Phospho-L-aspartate (R00480, EC 2.7.2.4). Catalysed by aspartate kinase: lysC (BN1208_1123).
  Sulfate => Adenylyl sulfate. ATP + Sulfate <=> Diphosphate + Adenylyl sulfate (R00529, EC 2.7.7.4). Catalysed by sulfate adenylyltransferase subunit 1: cysN (BN1208_0726); sulfate adenylyltransferase subunit 2: cysD (BN1208_0727).
  Pyruvate + L-Aspartate 4-semialdehyde => (2S,4S)-4-Hydroxy-2,3,4,5-tetrahydrodipicolinate. L-Aspartate 4-semialdehyde + Pyruvate <=> (2S,4S)-4-Hydroxy-2,3,4,5-tetrahydrodipicolinate + H2O (R10147, EC 4.3.3.7). Catalysed by 4-hydroxy-tetrahydrodipicolinate synthase: dapA (BN1208_1141).
  (2S,4S)-4-Hydroxy-2,3,4,5-tetrahydrodipicolinate => 2,3,4,5-Tetrahydrodipicolinate. 2,3,4,5-Tetrahydrodipicolinate + NAD+ + H2O <=> (2S,4S)-4-Hydroxy-2,3,4,5-tetrahydrodipicolinate + NADH + H+ (R04198, EC 1.17.1.8). Catalysed by 4-hydroxy-tetrahydrodipicolinate reductase: dapB (BN1208_1038).
  (2S,4S)-4-Hydroxy-2,3,4,5-tetrahydrodipicolinate => 2,3,4,5-Tetrahydrodipicolinate. 2,3,4,5-Tetrahydrodipicolinate + NADP+ + H2O <=> (2S,4S)-4-Hydroxy-2,3,4,5-tetrahydrodipicolinate + NADPH + H+ (R04199, EC 1.17.1.8). Catalysed by 4-hydroxy-tetrahydrodipicolinate reductase: dapB.

[Other genes on the map]
  asd (BN1208_0701): aspartate-semialdehyde dehydrogenase, NAD(P)-binding [K00133; EC 1.2.1.11]
